Organism: Carpinus fangiana
Source: MapMan bin assignment (PLAZA 5.0)

Genes assigned to this bin (1):
- Cfa013574

MapMan bin: Protein homeostasis > protein quality control > plastidial Hsp70 chaperone system > chaperone (cpHsc70)
Identifier: 19.1.4.1
Parent bin: Protein homeostasis > protein quality control > plastidial Hsp70 chaperone system
